# DNA damage response > nucleotide excision repair (NER) > multi-functional TFIIh complex > CAK kinase module > cyclin-dependent kinase subunit

Organism: Zoysia japonica ssp. nagirizaki
Source: MapMan bin assignment (PLAZA 5.0)

Genes assigned to this bin (1):
- Zjn_sc00012.1.g10000.1.sm.mkhc

Identifier: 14.6.3.1.3
Parent bin: DNA damage response > nucleotide excision repair (NER) > multi-functional TFIIh complex > CAK kinase module
